AGORA2 Atopobium rimae ATCC 49626: Lysine metabolism
Organism: Atopobium rimae ATCC 49626
6 reactions and 5 genes.

reaction | equation | compartment | EC | gene rule | PMID
L,L-diaminopimelate aminotransferase | LL-2,6-Diaminoheptanedioate + 2-Oxoglutarate ⇌ L-glutamate + H2O + H+ + 2,3,4,5-Tetrahydrodipicolinate | cytosol | 2.6.1.83 | 553184.4.306.peg | -
4-hydroxy-tetrahydrodipicolinate reductase | 4-hydroxy-tetrahydrodipicolinate + H+ + NADH ⇌ H2O + NAD+ + 2,3,4,5-Tetrahydrodipicolinate | cytosol | - | 553184.4.307.peg | -
Dihydrodipicolinate reductase (NADPH), reversible | 2,3-Dihydrodipicolinate + H+ + NADPH ⇌ NADP+ + 2,3,4,5-Tetrahydrodipicolinate | cytosol | 1.3.1.26 | - | -
4-hydroxy-tetrahydrodipicolinate synthase | L-Aspartate 4-semialdehyde + Pyruvate ⇌ 4-hydroxy-tetrahydrodipicolinate + H2O + H+ | cytosol | - | 553184.4.308.peg | -
Lysine biosynthesis AAA pathway 2/AcetylCoA to Lysine | N2-Acetyl-L-aminoadipyl-delta-phosphate + NADPH → N2-Acetyl-L-aminoadipate semialdehyde + NADP+ + phosphate | cytosol | - | g.2245.peg.532 | -
diaminopimelate decarboxylase | meso-2,6-Diaminoheptanedioate + H+ → CO2 + L-lysine | cytosol | 4.1.1.20 | g.2245.peg.41 | -

Genes: 553184.4.306.peg, 553184.4.307.peg, 553184.4.308.peg, g.2245.peg.532, g.2245.peg.41